Organism: Miscanthus sinensis
Source: MapMan bin assignment (PLAZA 5.0)

Genes assigned to this bin (2):
- Misin08G081000
- Misin07G092100

MapMan bin: RNA processing > RNA 3'-end processing > mRNA polyadenylation > Cleavage Factor II (CF-IIm) complex > component Clp1
Identifier: 16.3.1.5.1
Parent bin: RNA processing > RNA 3'-end processing > mRNA polyadenylation > Cleavage Factor II (CF-IIm) complex
